Homologous recombination - Flavobacterium pallidum
KEGG pathway fpal03440
Organism: Flavobacterium pallidum (Prokaryotes > Bacteria > Bacteroidota > Flavobacterium)
Derived from the reference map by orthology, which does not show that the pathway is active here.
Class: Genetic Information Processing > Replication and repair

Homologous recombination (HR) is essential for the accurate repair of DNA double-strand breaks (DSBs), potentially lethal lesions. HR takes place in the late S-G2 phase of the cell cycle and involves the generation of a single-stranded region of DNA, followed by strand invasion, formation of a Holliday junction, DNA synthesis using the intact strand as a template, branch migration and resolution. It is investigated that RecA/Rad51 family proteins play a central role. The breast cancer susceptibility protein Brca2 and the RecQ helicase BLM (Bloom syndrome mutated) are tumor suppressors that maintain genome integrity, at least in part, through HR.

[Genes]
- recJ (HYN49_04190): single-stranded-DNA-specific exonuclease RecJ [K07462; EC 3.1.-.-]
- HYN49_02605: single-stranded DNA-binding protein [K03111]
- HYN49_04470: single-stranded DNA-binding protein [K03111]
- HYN49_07970: DNA replication and repair protein RecF [K03629]
- HYN49_00400: recombination protein RecR [K06187]
- recA (HYN49_03235): recombinase RecA [K03553]
- HYN49_05345: DNA polymerase I [K02335; EC 2.7.7.7]
- HYN49_05490: Holliday junction branch migration protein RuvA [K03550]
- HYN49_05465: Holliday junction branch migration DNA helicase RuvB [K03551; EC 5.6.2.4]
- HYN49_01940: crossover junction endodeoxyribonuclease RuvC [K01159; EC 3.1.21.10]
- HYN49_09860: ATP-dependent DNA helicase RecG [K03655; EC 5.6.2.4]
- HYN49_01985: DNA polymerase III subunit alpha [K02337; EC 2.7.7.7]
- dnaN (HYN49_10445): DNA polymerase III subunit beta [K02338; EC 2.7.7.7]
- dnaX (HYN49_14045): DNA polymerase III subunit gamma/tau [K02343; EC 2.7.7.7]
- holA (HYN49_09955): DNA polymerase III subunit delta [K02340; EC 2.7.7.7]
- HYN49_03940: DNA polymerase III subunit delta' [K02341; EC 2.7.7.7]
- HYN49_01900: DNA polymerase III subunit epsilon [K02342; EC 2.7.7.7]
- HYN49_08690: exonuclease [K02342; EC 2.7.7.7]
- HYN49_08395: DNA polymerase III subunit epsilon [K02342; EC 2.7.7.7]
- HYN49_11495: DNA polymerase III subunit epsilon [K02342; EC 2.7.7.7]
- priA (HYN49_14295): primosomal protein N' [K04066; EC 5.6.2.4]
